One subsystem of 9755 (GEMsforTrophicLevels), a genome-scale metabolic model of Physeter macrocephalus: 39 reactions and 37 genes.

1. HMR_3822, EC 1.5.1.12
   1-pyrroline-5-carboxylate + 2 H2O + NAD+ -> glutamate + H+ + NADH  (mitochondria)
   Genes: ALDH4A1

2. HMR_3802, EC 1.4.1.3
   AKG + 2 H+ + NADH + NH3 <-> glutamate + H2O + NAD+  (mitochondria)
   Genes: ENSPCTG00005014372
   Evidence: PMID 11254391, 3377777

3. HMR_3804, EC 1.4.1.3
   AKG + 2 H+ + NADPH + NH3 <-> glutamate + H2O + NADP+  (mitochondria)
   Genes: ENSPCTG00005014372
   Evidence: PMID 11254391, 3377777

4. HMR_3827, EC 2.6.1.1
   AKG + aspartate <-> glutamate + OAA  (mitochondria)
   Genes: GOT2
   Evidence: PMID 3207426, 7499788, 7719646

5. HMR_4109, EC 2.6.1.2
   AKG + alanine <-> glutamate + pyruvate  (mitochondria)
   Genes: GPT2
   Evidence: PMID 15663181, 2088925, 454616

6. HMR_4693, EC 2.6.1.19
   4-aminobutyrate + AKG <-> glutamate + succinate semialdehyde  (mitochondria)
   Genes: ABAT

7. HMR_4285, EC 1.2.1.24, 1.2.1.16
   H2O + NAD+ + succinate semialdehyde -> 2 H+ + NADH + succinate  (mitochondria)
   Genes: KIAA0319 or ALDH5A1
   Evidence: PMID 3190233, 656447, 7616245, 7814412

8. Formation of 4-Hydroxy-Butyrate, EC 2.3.1.9
   H+ + NADH + succinate semialdehyde -> NAD+ + 4-Hydroxy-Butyrate  (mitochondria)
   Evidence: PMID 9553943, 3126356

9. HMR_4197, EC 2.6.1.15, 2.6.1.63
   glutamine + pyruvate -> 2-oxoglutaramate + alanine  (mitochondria)
   Genes: AADAT or KYAT3
   Evidence: PMID 12850267, 1296212, 3003500, 4762917, 4797019, 4822504, 5059882

10. HMR_4115, EC 3.5.1.3
   2-oxoglutaramate + H2O -> AKG + H+ + NH3  (mitochondria)
   Genes: NIT2
   Evidence: PMID 3003502, 319948, 4436326, 5114531, 894284

11. HMR_3865, EC 2.6.1.1, 2.6.1.7
   3-sulfinoalanine + AKG + H+ -> 3-sulfinylpyruvic acid + glutamate  (mitochondria)
   Genes: GOT2

12. HMR_6780, EC 2.6.1.5, 2.6.1.57, 2.6.1.1
   AKG + tyrosine -> 4-hydroxyphenylpyruvate + glutamate  (mitochondria)
   Genes: TAT or GOT2

13. HMR_3870, EC 1.8.1.7
   GSSG + H+ + NADPH -> 2 GSH + NADP+  (mitochondria)
   Genes: GSR
   Evidence: PMID 10708558, 10781871, 1154381, 12821209, 237922, 3003504, 31912, 4380255, 6170346, 8981046, 9621574

14. HMR_3873, EC 6.3.4.16
   2 ATP + CO2 + H2O + NH3 -> 2 ADP + carbamoyl-phosphate + 2 H+ + Pi  (mitochondria)
   Genes: CPS1
   Evidence: PMID 15897806, 175068, 2893372, 3886433, 4347313, 7248316

15. HMR_8654, EC 6.3.4.16
   2 ATP + HCO3- + NH3 -> 2 ADP + carbamoyl-phosphate + H+ + Pi  (mitochondria)
   Genes: CPS1

16. HMR_3892, EC 3.5.1.2, 3.5.1.38
   glutamine + H2O -> glutamate + H+ + NH3  (mitochondria)
   Genes: GLS
   Evidence: PMID 11015561, 11130979, 17267261, 6704422

17. HMR_4118, EC 1.8.1.7
   GSSG + H+ + NADPH -> 2 GSH + NADP+  (cytosol)
   Genes: GSR
   Evidence: PMID 10708558, 10781871, 1154381, 12821209, 237922, 3003504, 31912, 4380255, 6170346, 8981046, 9621574

18. HMR_6972, EC 2.3.2.4
   5-oxoproline + GSH <-> gamma-glutamylglutathione  (cytosol)
   Genes: GGCT or ENSPCTG00005016484
   Evidence: PMID 2570694, 6150932

19. HMR_6968, EC 2.3.1.1
   CoA + H+ + N-acetyl-L-asparagine <-> acetyl-CoA + asparagine  (mitochondria)
   Genes: NAGS
   Evidence: PMID 12594532, 12459178

20. HMR_8626
   acetyl-CoA + aspartate -> CoA + H+ + N-acetyl-L-aspartate  (mitochondria)
   Genes: ASPNAT

21. HMR_3862, EC 3.4.19.5
   asparagine + H2O -> aspartate + H+ + NH3  (mitochondria)
   Genes: ASPG or ASRGL1

22. HMR_6969, EC 3.5.1.15
   H2O + N-acetyl-L-asparagine <-> acetate + asparagine  (cytosol)
   Genes: ASPA
   Evidence: PMID 10837925, 8252036

23. HMR_4172, EC 3.5.1.1, 3.5.1.38
   asparagine + H2O -> aspartate + H+ + NH3  (cytosol)
   Genes: ASPG or ASRGL1
   Evidence: PMID 4311065, 4894450

24. HMR_3811, EC 6.3.4.5
   aspartate + ATP + citrulline -> AMP + argininosuccinate + H+ + PPi  (cytosol)
   Genes: ENSPCTG00005009553
   Evidence: PMID 12055339, 518841, 6194510, 650761, 652976, 7776957

25. HMR_3813, EC 4.3.2.1
   arginine + fumarate <-> argininosuccinate  (cytosol)
   Genes: CRCP or ASL
   Evidence: PMID 11092456, 12055339

26. HMR_3829, EC 2.6.1.1
   AKG + aspartate <-> glutamate + OAA  (cytosol)
   Genes: GOT1
   Evidence: PMID 3207426, 7499788, 7719646

27. HMR_3890, EC 6.3.1.2
   ATP + glutamate + NH3 -> ADP + glutamine + Pi  (cytosol)
   Genes: GLUL or LGSN
   Evidence: PMID 11080211, 1356223, 14583610, 16213501, 7595668, 8838581, 9053810

28. HMR_9802, EC 3.5.1.2, 3.5.1.38
   glutamine + H2O -> glutamate + H+ + NH3  (cytosol)
   Genes: GLS2
   Evidence: PMID 11015561, 11130979, 17267261, 6704422

29. HMR_3899, EC 2.6.1.2
   AKG + alanine <-> glutamate + pyruvate  (cytosol)
   Genes: GPT
   Evidence: PMID 15663181, 2088925, 454616

30. HMR_4690, EC 4.1.1.15
   glutamate + H+ -> 4-aminobutyrate + CO2  (cytosol)
   Genes: GAD1 or GAD2

31. HMR_6970, EC 2.6.1.2
   (S)-2-aminobutanoate + AKG <-> 2-oxobutyrate + glutamate  (cytosol)
   Genes: GPT
   Evidence: PMID 6820415

32. HMR_4196, EC 2.6.1.15, 2.6.1.63
   glutamine + pyruvate -> 2-oxoglutaramate + alanine  (cytosol)
   Genes: KYAT1
   Evidence: PMID 12850267, 1296212, 3003500, 4762917, 4797019, 4822504, 5059882

33. HMR_4114, EC 3.5.1.3
   2-oxoglutaramate + H2O -> AKG + H+ + NH3  (cytosol)
   Genes: NIT2
   Evidence: PMID 3003502, 319948, 4436326, 5114531, 894284

34. HMR_7642
   D-alanine <-> alanine  (cytosol)
   Genes: ENSPCTG00005001073 or PLPBP

35. HMR_3903, EC 6.3.5.4
   aspartate + ATP + glutamine + H2O -> AMP + asparagine + glutamate + H+ + PPi  (cytosol)
   Genes: ASNS
   Evidence: PMID 4216348

36. HMR_3831, EC 4.3.1.1
   aspartate -> fumarate + H+ + NH3  (cytosol)
   Genes: FH

37. HMR_6971, EC 2.3.2.4
   (S)-2-aminobutanoate + 5-oxoproline <-> gamma-L-glutamyl-L-alpha-aminobutyrate  (cytosol)
   Genes: GGCT or ENSPCTG00005016484
   Evidence: PMID 2570694, 6150932

38. HMR_7641, EC 1.4.3.1
   D-aspartate + H2O + O2 -> H+ + H2O2 + NH3 + OAA  (peroxisome)
   Genes: DDO

39. HMR_8628, EC 3.5.1.15
   H2O + N-acetyl-L-aspartate -> acetate + aspartate  (cytosol)
   Genes: ASPA

Genes: ENSPCTG00005014372, ENSPCTG00005009553, CRCP, ASL, ALDH4A1, GOT2, GOT1, FH, ASPG, ASRGL1, GSR, CPS1, GLUL, LGSN, GLS, GLS2, GPT, ASNS, GPT2, NIT2, KYAT1, AADAT, KYAT3, GAD1, GAD2, ABAT, TAT, NAGS, ASPA, GGCT, ENSPCTG00005016484, DDO, ENSPCTG00005001073, PLPBP, ASPNAT, KIAA0319, ALDH5A1

Subsystem: Alanine, aspartate and glutamate metabolism